L-proline degradation into L-glutamate in Swingsia samuiensis

Class: Amino-acid degradation. Proteins placed by automatic annotation (unreviewed entries).

Sub-pathway: L-glutamate from L-proline
Step 2 of 2: L-glutamate gamma-semialdehyde dehydrogenase (EC 1.2.1.88); proline dehydrogenase (EC 1.5.5.2). Genes: putA (E3D00_05300, A0A4Y6UHJ2), putA (E3D00_09285, A0A4Y6UNV1)
  L-glutamate 5-semialdehyde + NAD(+) + H2O = L-glutamate + NADH + 2 H(+) [RHEA:30235]
  L-proline + a quinone = (S)-1-pyrroline-5-carboxylate + a quinol + H(+) [RHEA:23784]
